Organism: Pseudidiomarina donghaiensis. Proteins placed by automatic annotation (unreviewed entries).

Sub-pathway: pyridoxine 5'-phosphate from D-erythrose 4-phosphate
Step 2 of 5: 4-phosphoerythronate dehydrogenase (EC 1.1.1.290). Genes: pdxB (CWE24_02885, A0A432XL96)
  4-phospho-D-erythronate + NAD(+) = (R)-3-hydroxy-2-oxo-4-phosphooxybutanoate + NADH + H(+) [RHEA:18829]
Step 3 of 5: phosphoserine transaminase (EC 2.6.1.52). Genes: serC (CWE24_05750, A0A432XMQ7)
  O-phospho-L-serine + 2-oxoglutarate = 3-phosphooxypyruvate + L-glutamate [RHEA:14329]
  4-(phosphooxy)-L-threonine + 2-oxoglutarate = (R)-3-hydroxy-2-oxo-4-phosphooxybutanoate + L-glutamate [RHEA:16573]
Step 4 of 5: 4-hydroxythreonine-4-phosphate dehydrogenase (EC 1.1.1.262). Genes: pdxA (CWE24_08885, A0A432XFS9)
  4-(phosphooxy)-L-threonine + NAD(+) = 3-amino-2-oxopropyl phosphate + CO2 + NADH [RHEA:32275]
Step 5 of 5: pyridoxine 5'-phosphate synthase (EC 2.6.99.2). Genes: pdxJ (CWE24_04740, A0A432XMX7)
  3-amino-2-oxopropyl phosphate + 1-deoxy-D-xylulose 5-phosphate = pyridoxine 5'-phosphate + phosphate + 2 H2O + H(+) [RHEA:15265]

Pathway: pyridoxine 5'-phosphate biosynthesis (cofactor biosynthesis) in Pseudidiomarina donghaiensis.
